Inorganic Ion Transport and Metabolism in Terracidiphilus gabretensis S55
Subsystem of EMBL GEMs Terracidiphilus gabretensis S55, a genome-scale metabolic model of Terracidiphilus gabretensis S55. It holds 28 reactions and 17 genes.
The model file names no subsystems; reactions are grouped by the subsystem or pathway that their identifiers have in BiGG, VMH, KEGG or MetaCyc, so a group may be only a fragment of its pathway.

1. Chloride transport out via proton antiport (2:1) (periplasm)
   H+ [cytosol] + 2 Chloride [periplasm] => 2 Chloride [cytosol] + H+ [periplasm]
   Genes: WP_058187433.1 or WP_058188086.1

2. Cobalt (Co+2) transport out via proton antiport (periplasm)
   Co2+ [cytosol] + H+ [periplasm] => H+ [cytosol] + Co2+ [periplasm]
   Genes: WP_058187626.1 or WP_058189753.1

3. Cuprous Oxidase (Cu+1), EC 1.16.3
   4 Cu+ + 4 H+ + O2 => 4 Cu2+ + 2 H2O  (periplasm)
   Genes: WP_058187276.1 or WP_082662130.1

4. Copper transport in via permease (no H+)
   Cu2+ [periplasm] => Cu2+ [cytosol]

5. Copper (Cu+2) ABC transporter (periplasm), EC 3.6.3.4
   ATP [cytosol] + Cu2+ [cytosol] + H2O [cytosol] => ADP [cytosol] + H+ [cytosol] + Phosphate [cytosol] + Cu2+ [periplasm]
   Genes: WP_082662241.1

6. Fe-enterobactin transport via ABC system (periplasm), EC 3.6.3.34
   ATP [cytosol] + H2O [cytosol] + Fe-enterobactin [periplasm] => ADP [cytosol] + Fe-enterobactin [cytosol] + H+ [cytosol] + Phosphate [cytosol]

7. Fe-enterobactin reduction (Fe(III)-unloading)
   2 Fe-enterobactin + Reduced FMN => 2 Enterochelin + 2 Fe2+ + FMN + 2 H+  (cytosol)

8. Iron (Fe+2) transport out via proton antiport (periplasm)
   Fe2+ [cytosol] + H+ [periplasm] => H+ [cytosol] + Fe2+ [periplasm]
   Genes: WP_058189753.1

9. Iron (II) transport via ABC system (periplasm)
   ATP [cytosol] + H2O [cytosol] + Fe2+ [periplasm] => ADP [cytosol] + Fe2+ [cytosol] + H+ [cytosol] + Phosphate [cytosol]
   Genes: WP_058188269.1

10. Ferroxidase, EC 1.16.3.1
   4 Fe2+ + 4 H+ + O2 => 4 Fe3+ + 2 H2O  (periplasm)
   Genes: WP_058187276.1 or WP_082662130.1

11. Enterochelin transport (secretion periplasm)
   Enterochelin [periplasm] + H+ [periplasm] => H+ [cytosol] + Enterochelin [extracellular space]
   Genes: WP_058187279.1

12. Potassium transport out via proton antiport (periplasm)
   Potassium [cytosol] + H+ [periplasm] => H+ [cytosol] + Potassium [periplasm]
   Genes: WP_058189195.1

13. Magnesium (Mg+2) ABC transporter (ubtake, periplasm), EC 3.6.3.2
   ATP [cytosol] + H2O [cytosol] + Magnesium [periplasm] => ADP [cytosol] + H+ [cytosol] + Magnesium [cytosol] + Phosphate [cytosol]
   Genes: WP_058189862.1

14. Manganese (Mn+2) transport out via proton antiport (periplasm)
   Mn2+ [cytosol] + H+ [periplasm] => H+ [cytosol] + Mn2+ [periplasm]
   Genes: WP_058187626.1 or WP_058189753.1

15. Sodium transport out via proton antiport (cytoplasm to periplasm)
   Sodium [cytosol] + H+ [periplasm] => H+ [cytosol] + Sodium [periplasm]
   Genes: WP_058189195.1

16. Ammonia reversible transport (periplasm)
   Ammonium [periplasm] <=> Ammonium [cytosol]
   Genes: WP_058186135.1 (can also be spontaneous)

17. Nickle (Ni+2) transport out via proton antiport (periplasm)
   Nickel [cytosol] + H+ [periplasm] => H+ [cytosol] + Nickel [periplasm]
   Genes: WP_058187626.1 or WP_058189753.1

18. NO transport (diffusion)
   Nitric oxide [periplasm] <=> Nitric oxide [cytosol]
   Genes: none (spontaneous)

19. O2 transport via diffusion (periplasm)
   O2 [periplasm] <=> O2 [cytosol]
   Genes: none (spontaneous)

20. Phosphate reversible transport via symport (periplasm)
   H+ [periplasm] + Phosphate [periplasm] <=> H+ [cytosol] + Phosphate [cytosol]
   Genes: WP_082661883.1

21. Phosphate transport via ABC system (uptake, periplasm), EC 3.6.3.27
   ATP [cytosol] + H2O [cytosol] + Phosphate [periplasm] => ADP [cytosol] + H+ [cytosol] + 2 Phosphate [cytosol]
   Genes: WP_058185402.1 and WP_058189563.1 and WP_082661579.1 and WP_082661580.1

22. Salmochelin S4 Fe III transport via ABC system periplasm
   ATP [cytosol] + H2O [cytosol] + Salmochelin-S4-Fe-III [periplasm] => ADP [cytosol] + H+ [cytosol] + Phosphate [cytosol] + Salmochelin-S4-Fe-III [cytosol]

23. Salmochelin S4 Fe III reduction Fe III unloading
   Reduced FMN + 2 Salmochelin-S4-Fe-III => 2 Fe2+ + FMN + 2 H+ + 2 Salmochelin-S4  (cytosol)

24. Salmochelin S4 transport secretion periplasm
   H+ [periplasm] + Salmochelin-S4 [periplasm] => H+ [cytosol] + Salmochelin-S4 [extracellular space]

25. Sulfate transport in via proton symport (periplasm to cytoplasm)
   H+ [periplasm] + Sulfate [periplasm] => H+ [cytosol] + Sulfate [cytosol]

26. Zinc (Zn+2) transport out via proton antiport (periplasm)
   Zinc [cytosol] + H+ [periplasm] => H+ [cytosol] + Zinc [periplasm]
   Genes: WP_058187626.1 or WP_058189753.1

27. Cadmium (Cd+2) transport out via proton antiport (periplasm)
   Cadmium [cytosol] + H+ [periplasm] => H+ [cytosol] + Cadmium [periplasm]
   Genes: WP_058187626.1 or WP_058189753.1

28. Cadmium (+2) transport in via permease (no H+)
   Cadmium [periplasm] => Cadmium [cytosol]